Pyridoxal 5'-phosphate salvage in Tremella mesenterica

Class: Cofactor metabolism. Proteins placed by automatic annotation (unreviewed entries).

Other members. Genes: M231_00862 (A0A4Q1BUQ0)
